One subsystem of AGORA2 Micromonospora aurantiaca ATCC 27029, a genome-scale metabolic model of Micromonospora aurantiaca ATCC 27029, version 2.01: 19 reactions and 13 genes.
Reactions are grouped by the subsystem they have in other AGORA2 strains.

1. S-adenosylmethione:2-demthylmenaquinone methyltransferase (menaquinone 8)
   2-Demethylmenaquinone 8 + S-Adenosyl-L-methionine ⇌ S-Adenosyl-L-homocysteine + H+ + Menaquinone 8  (cytoplasm)
   Genes: 644283.3.4450.peg
   MetaNetX MNXR68360

2. Chorismate dehydratase
   chorismate → 3-[(1-Carboxyvinyl)oxy]benzoate + H2O  (cytoplasm)
   Genes: 644283.3.4437.peg

3. Aminodeoxyfutalosine synthase
   3-[(1-Carboxyvinyl)oxy]benzoate + S-Adenosyl-L-methionine + H2O → 6-Amino-6-deoxyfutalosine + Bicarbonate + L-methionine  (cytoplasm)
   Genes: 644283.3.4417.peg

4. Aminodeoxyfutalosine deaminase
   6-Amino-6-deoxyfutalosine + H2O → Futalosinate + Ammonium  (cytoplasm)
   Genes: 644283.3.2858.peg or 644283.3.3307.peg

5. Futalosine hydrolase
   Futalosinate + H2O → Dehypoxanthine futalosinate + Hypoxanthine  (cytoplasm)
   Genes: 644283.3.2858.peg or 644283.3.3307.peg

6. Dehypoxanthine futalosine:S-adenosyl-L-methionine oxidoreductase (cyclizing)
   S-Adenosyl-L-methionine + Dehypoxanthine futalosinate → Cyclic dehypoxanthine futalosine + 5-Deoxyadenosine + H+ + L-methionine  (cytoplasm)
   Genes: 644283.3.4448.peg

7. 1,4-dihydroxy-6-naphthoate synthase (predicted reaction)
   Cyclic dehypoxanthine futalosine → 1,4-dihydroxy-6-naphthoate + D-Glyceraldehyde  (cytoplasm)
   Genes: 644283.3.2855.peg

8. 1,4-dihydroxy-6-naphthoate octaprenyltransferase (predicted reaction)
   1,4-dihydroxy-6-naphthoate + H+ + all-trans-Octaprenyl diphosphate → 2-Demethylmenaquinol 8 + CO2 + Diphosphate  (cytoplasm)
   Genes: 644283.3.4400.peg or 644283.3.4401.peg

9. Aminodeoxyfutalosine nucleosidase
   6-Amino-6-deoxyfutalosine + H2O → Adenine + Dehypoxanthine futalosinate + H+  (cytoplasm)
   Genes: 644283.3.2858.peg or 644283.3.3307.peg

10. 1,4-dihydroxy-2-naphthoate octaprenyltransferase (EC 2.5.1.74)
   1,4-Dihydroxy-2-naphthoate + Phytyl diphosphate ⇌ CO2 + Demethylphylloquinone + H+ + Diphosphate  (cytoplasm)
   Genes: g.2745.peg.5828
   MetaNetX MNXR74896

11. 1,4-dihydroxy-2-naphthoate octaprenyltransferase, EC 2.5.1.74
   1,4-Dihydroxy-2-naphthoate + H+ + all-trans-Octaprenyl diphosphate → 2-Demethylmenaquinol 8 + CO2 + Diphosphate  (cytoplasm)
   Genes: g.2745.peg.5828
   MetaNetX MNXR55224

12. Hydroxybenzoate octaprenyltransferase, EC 2.5.1.39
   4-hydroxybenzoate + all-trans-Octaprenyl diphosphate → 3-Octaprenyl-4-hydroxybenzoate + Diphosphate  (cytoplasm)
   MetaNetX MNXR55621

13. Octaprenyl-hydroxybenzoate decarboxylase, EC 4.1.1.-
   3-Octaprenyl-4-hydroxybenzoate + H+ → 2-Octaprenylphenol + CO2  (cytoplasm)
   Genes: g.2745.peg.2017
   MetaNetX MNXR3978

14. 2-Octaprenylphenol hydroxylase (anaerobic)
   2-Octaprenylphenol + 2 ATP + 3 H2O + NAD+ → 2-Octaprenyl-6-hydroxyphenol + 2 ADP + 3 H+ + NADH + 2 phosphate  (cytoplasm)
   MetaNetX MNXR3981

15. 2-octaprenyl-6-hydroxyphenol methylase, EC 2.1.1.222, 2.1.1.64
   2-Octaprenyl-6-hydroxyphenol + S-Adenosyl-L-methionine → 2-Octaprenyl-6-methoxyphenol + S-Adenosyl-L-homocysteine + H+  (cytoplasm)
   Genes: 644283.3.peg.1516 or 644283.3.peg.2509
   MetaNetX MNXR3953

16. 2-octaprenyl-6-methoxyphenol hydroxylase (anaerobic), EC 1.14.13.-
   2-Octaprenyl-6-methoxyphenol + 2 ATP + 3 H2O + NAD+ → 2-Octaprenyl-6-methoxy-1,4-benzoquinol + 2 ADP + 3 H+ + NADH + 2 phosphate  (cytoplasm)

17. 2-Octaprenyl-6-methoxy-benzoquinol methylase, EC 2.1.1.201
   2-Octaprenyl-6-methoxy-1,4-benzoquinol + S-Adenosyl-L-methionine → 2-Octaprenyl-3-methyl-6-methoxy- 1,4-benzoquinol + S-Adenosyl-L-homocysteine + H+  (cytoplasm)
   MetaNetX MNXR69584

18. 2-Octaprenyl-3-methyl-6-methoxy-1,4-benzoquinol hydroxylase (anaerobic), EC 1.14.13.-
   2-Octaprenyl-3-methyl-6-methoxy- 1,4-benzoquinol + 2 ATP + 3 H2O + NAD+ → 2-Octaprenyl-3-methyl-5-hydroxy-6-methoxy-1,4-benzoquinol + 2 ADP + 3 H+ + NADH + 2 phosphate  (cytoplasm)
   MetaNetX MNXR69587

19. 3-Dimethylubiquinonol 3-methyltransferase, EC 2.1.1.64
   2-Octaprenyl-3-methyl-5-hydroxy-6-methoxy-1,4-benzoquinol + S-Adenosyl-L-methionine → S-Adenosyl-L-homocysteine + H+ + Ubiquinol-8  (cytoplasm)
   Genes: 644283.3.peg.1516 or 644283.3.peg.2509
   MetaNetX MNXR1632

Genes: 644283.3.2858.peg, 644283.3.3307.peg, 644283.3.4417.peg, 644283.3.4450.peg, 644283.3.4437.peg, 644283.3.4400.peg, 644283.3.4401.peg, 644283.3.2855.peg, g.2745.peg.5828, 644283.3.peg.1516, 644283.3.peg.2509, 644283.3.4448.peg, g.2745.peg.2017

Subsystem: Ubiquinone and other terpenoid-quinone biosynthesis